A KEGG organism pathway
Organism: Diprion similis (Eukaryotes > Animals > Insects > Hymenoptera)
Genes are placed on KEGG's reference pathway by orthology. The organism may not use every step.

Genes
- OXA1L (124405452): mitochondrial inner membrane protein OXA1L isoform X1 [K03217]
- Srp54k (124408569): signal recognition particle 54 kDa protein [K03106; EC 3.6.5.4]
- Sec61alpha (124408804): protein transport protein Sec61 subunit alpha [K10956]
- Sec61beta (124411061): protein transport protein Sec61 subunit beta [K09481]
- 124412863: protein transport protein Sec61 subunit gamma [K07342]
- Trp1 (124410282): translocation protein SEC62 [K12275]
- Sec63 (124411179): translocation protein SEC63 homolog [K09540]
- Hsc70-3 (124415997): endoplasmic reticulum chaperone BiP [K09490; EC 5.6.1.10]
- Srp9 (124414695): signal recognition particle 9 kDa protein [K03109]
- Srp14 (124413780): signal recognition particle 14 kDa protein [K03104]
- Srp72 (124413320): signal recognition particle subunit SRP72 [K03108]
- Srp68 (124405187): signal recognition particle subunit SRP68 isoform X1 [K03107]
- Srp19 (124407994): signal recognition particle 19 kDa protein [K03105]
- SrpRalpha (124412882): signal recognition particle receptor subunit alpha homolog isoform X1 [K13431]
- SrpRbeta (124405501): signal recognition particle receptor subunit beta [K12272]
- 124416006: ATPase ASNA1 homolog [K01551; EC 7.3.2.7, 7.3.-.-]
- 124404888: Golgi to ER traffic protein 4 homolog [K23387]
- 124410059: ubiquitin-like protein 4A-A [K23388]
- 124411822: small glutamine-rich tetratricopeptide repeat-containing protein alpha-like [K16365]
- 124404208: guided entry of tail-anchored proteins factor 1-like [K22384]
- 124404128: transmembrane protein 208 [K27164]
- Spase12 (124409954): signal peptidase complex subunit 1 [K12946; EC 3.4.-.-]
- Spase25 (124410932): probable signal peptidase complex subunit 2 [K12947; EC 3.4.-.-]
- Spase22-23 (124412080): signal peptidase complex subunit 3 [K12948; EC 3.4.-.-]
- twr (124408151): LOW QUALITY PROTEIN: signal peptidase complex catalytic subunit SEC11A [K13280; EC 3.4.21.89]
- 124412626: mitochondrial inner membrane protease subunit 1 isoform X1 [K09647; EC 3.4.21.-]
- 124411433: mitochondrial inner membrane protease subunit 2 [K09648; EC 3.4.21.-]

The pathway described above: Protein export - Diprion similis
KEGG pathway dsm03060
Class: Genetic Information Processing > Folding, sorting and degradation

The protein export is the active transport of proteins from the cytoplasm to the exterior of the cell, or to the periplasmic compartment in Gram-negative bacteria. The sec dependent pathway is the general protein export system that transports newly synthesized proteins into or across the cell membrane. The translocation channel is formed from a conserved trimeric membrane protein complex, called the Sec61/SecY complex. The twin-arginine translocation (Tat) pathway is another protein transport system that transports folded proteins in bacteria, archaea, and chloroplasts. Many Tat systems comprise three functionally different membrane proteins, TatA, TatB, and TatC, but TatA and TatE seem to have overlapping functions, with TatA having by far the more important role.
